Organism: Candidatus Koribacter versatilis Ellin345, genome GCF_000014005.1 (Acidobacteriota); 3 of 4 orthologous groups of one pathway present.

- ProB, Glutamate 5-kinase (COG0263; EC 2.7.2.11): ACID345_RS06520 (WP_011522071.1, 258 aa)
- ProA, Gamma-glutamyl phosphate reductase (COG0014; EC 1.2.1.41): ACID345_RS06525 (WP_011522072.1, 409 aa)
- ProC, Pyrroline-5-carboxylate reductase (COG0345; EC 1.5.1.2): ACID345_RS07610 (WP_011522282.1, 280 aa)
Not found in this genome: OCDMu (COG2423)

Pathway or system: Proline biosynthesis.
